414765.3 (emmamglass/ProbioticsAndWomensHealth): Glycolysis / Gluconeogenesis
Organism: Vibrio cidicii
33 reactions and 58 genes.
The model file names no subsystems; reactions are grouped by the subsystem or pathway that their identifiers have in BiGG, VMH, KEGG or MetaCyc, so a group may be only a fragment of its pathway.
The model names genes by KEGG entries, such as vvu:VV1_0169. These are probably homologs, not this organism's own genes.

1. Phosphoglucomutase (rxn33867_c), EC 5.4.2.2, 5.4.2.5
   Glucose-1-phosphate <-> D-glucose-6-phosphate  (cytosol)
   Genes: vvu:VV1_0169 or salx:SALLE_v1c03860 or glo:Glov_1605

2. Glucose-6-Phosphate Isomerase (rxn34220_c), EC 5.1.3.15, 5.3.1.9
   D-glucose-6-phosphate <-> beta-D-Glucose 6-phosphate  (cytosol)
   Genes: stek:AXG53_18125 or vpa:VP2731 or vow:A9237_13310

3. Glucokinase (rxn33404_c), EC 2.7.1.1, 2.7.1.2
   beta-D-Glucose + ATP <-> beta-D-Glucose 6-phosphate + ADP + H+  (cytosol)
   Genes: myl:C3E77_01360 or pnr:AT302_01195 or care:LT85_3322 or csr:Cspa_c55570 or aon:DEH84_11885 or csb:CLSA_c43480

4. Salicin 6-phosphate glucohydrolase (rxn03482_c), EC 3.2.1.86
   Salicin-6P + H2O <-> Saligenin + beta-D-Glucose 6-phosphate  (cytosol)
   Genes: vcl:VCLMA_A1353 or vna:PN96_17690 or vej:VEJY3_17241

5. Arbutin 6-phosphate glucohydrolase (rxn03481_c), EC 3.2.1.86
   Arbutin-6P + H2O <-> Quinol + beta-D-Glucose 6-phosphate  (cytosol)
   Genes: vcl:VCLMA_A1353 or vna:PN96_17690 or vej:VEJY3_17241

6. Glucose-6-Phosphate Isomerase (rxn33486_c), EC 5.3.1.9
   beta-D-Glucose 6-phosphate <-> D-fructose-6-phosphate  (cytosol)
   Genes: vpa:VP2731

7. ATP:alpha-D-glucose 6-phosphotransferase (rxn38359_c), EC 2.7.1.1, 2.7.1.2
   ATP + ALPHA-D-GLUCOSE <-> ADP + 6-O-phosphonato-alpha-D-glucopyranose + H+  (cytosol)
   Genes: myl:C3E77_01360 or pnr:AT302_01195 or care:LT85_3322 or csr:Cspa_c55570 or aon:DEH84_11885 or csb:CLSA_c43480

8. Protein-N(pai)-phosphohistidine:sugar N(pai)-phosphotransferase (rxn15363_c), EC 2.7.1.69
   Protein N-pros-phosphohistidine + ALPHA-D-GLUCOSE <-> Protein histidine + 6-O-phosphonato-alpha-D-glucopyranose  (cytosol)
   Genes: vha:VIBHAR_01306 or vfu:vfu_A01319

9. Protein-N(pai)-phosphohistidine:sugar N(pai)-phosphotransferase (rxn06678_c), EC 2.7.1.69
   Salicin + Protein N-pros-phosphohistidine <-> Salicin-6P + Protein histidine  (cytosol)
   Genes: vha:VIBHAR_01306

10. Protein-N(pai)-phosphohistidine:sugar N(pai)-phosphotransferase (rxn06860_c), EC 2.7.1.69
   Ursin + Protein N-pros-phosphohistidine <-> Arbutin-6P + Protein histidine  (cytosol)
   Genes: vha:VIBHAR_01306

11. RXN-6182 (rxn38399_c), EC 5.3.1.9
   6-O-phosphonato-alpha-D-glucopyranose <-> 6-O-phosphonato-beta-D-fructofuranose  (cytosol)
   Genes: vpa:VP2731

12. 6-phosphofructokinase (rxn38004_c), EC 2.7.1.11
   ATP + 6-O-phosphonato-beta-D-fructofuranose <-> 1,6-di-O-phosphonato-beta-D-fructofuranose + ADP + H+  (cytosol)
   Genes: vvu:VV1_1257

13. D-fructose 1,6-diphosphatase (rxn30665_c), EC 3.1.3.11
   H2O + 1,6-di-O-phosphonato-beta-D-fructofuranose <-> Phosphate + 6-O-phosphonato-beta-D-fructofuranose  (cytosol)
   Genes: vvm:VVMO6_00293 or vvu:VV1_0707

14. 1,6-Diphosphofructose aldolase (rxn38097_c), EC 4.1.2.13
   1,6-di-O-phosphonato-beta-D-fructofuranose <-> Glycerone-phosphate + Glyceraldehyde3-phosphate  (cytosol)
   Genes: vfl:AL536_18375

15. Triosephosphate Isomerase (rxn33035_c), EC 5.3.1.1
   Glyceraldehyde3-phosphate <-> Glycerone-phosphate  (cytosol)
   Genes: vvu:VV1_1343

16. 3-phosphoglyceraldehyde dehydrogenase (rxn38113_c), EC 1.2.1.12, 1.2.1.59
   NAD + Phosphate + Glyceraldehyde3-phosphate <-> 1,3-Bisphospho-D-glycerate + NADH + H+  (cytosol)
   Genes: vvu:VV2_0764 or chri:DK842_01960 or vvu:VV1_3140 or vqi:CCZ37_14565

17. 3-PGK (rxn38257_c), EC 2.7.2.3
   ATP + 3-Phosphoglycerate <-> ADP + 1,3-Bisphospho-D-glycerate  (cytosol)
   Genes: vvu:VV1_1540 or dsd:GD606_04755

18. Enzyme N6-(Dihydrolipoyl)Lysine:Nad+ Oxidoreductase; Dihydrolipoyl Dehydrogenase (rxn31329_c), EC 1.8.1.4
   Dihydrolipoamide-E + NAD <-> Enzyme N6-(lipoyl)lysine + NADH + H+  (cytosol)
   Genes: van:VAA_00742

19. 2-Phospho-D-glycerate 2,3-phosphomutase (rxn35234_c), EC 5.4.2.1, 5.4.2.11, 5.4.2.12
   3-Phosphoglycerate <-> 2-Phospho-D-glycerate  (cytosol)
   Genes: vvu:VV1_1281

20. 14-3-2-protein (rxn37953_c), EC 4.2.1.11
   2-Phospho-D-glycerate <-> H2O + Phosphoenolpyruvate  (cytosol)
   Genes: vch:VC2447

21. ATP:oxaloacetate carboxy-lyase (transphosphorylating) (rxn35519_c), EC 4.1.1.49
   ATP + Oxaloacetate <-> ADP + CO2 + Phosphoenolpyruvate  (cytosol)
   Genes: vvu:VV1_0881

22. ATP:pyruvate 2-O-phosphotransferase (rxn35242_c), EC 2.7.1.40
   ADP + Phosphoenolpyruvate + H+ <-> ATP + Pyruvate  (cytosol)
   Genes: vvu:VV1_2992 or vvu:VV1_0644

23. pyruvate dehydrogenase E1 component alpha subunit (rxn31361_c), EC 1.2.4.1, 2.2.1.6, 4.1.1.1
   Pyruvate + TPP + H+ -> CO2 + 2-Hydroxyethyl-ThPP  (cytosol)
   Genes: vvu:VV1_0647 or vvu:VV1_1032 or vvu:VV1_0648 or rub:GBA63_11955 or vvu:VV1_1031 or vvu:VV2_0469 or vfl:AL536_05050 or vfl:AL536_08205

24. 2-(alpha-Hydroxyethyl)thiamine diphosphate:lipoamide (rxn34254_c), EC 1.2.4.1
   Lipoamide + 2-Hydroxyethyl-ThPP <-> TPP + S-Acetyldihydrolipoamide  (cytosol)
   Genes: vvu:VV2_0469 or vfl:AL536_05050 or vfl:AL536_08205

25. DIHYDLIPACETRANS-RXN (rxn38077_c), EC 2.3.1.12
   Acetyl-CoA + Dihydrolipoamide <-> S-Acetyldihydrolipoamide + CoA  (cytosol)
   Genes: vvl:VV93_v1c39660 or dca:Desca_0775 or vvy:VV2772

26. (S)-Lactate:NAD+ oxidoreductase (rxn34240_c), EC 1.1.1.27
   L-Lactate + NAD <-> NADH + Pyruvate + H+  (cytosol)
   Genes: vvm:VVMO6_03234

27. Gtp:Oxaloacetate Carboxy-Lyase (Adding Gtp;Phosphoenolpyruvate-Forming) (rxn00305_c), EC 4.1.1.32
   Oxaloacetate + GTP <-> CO2 + GDP + Phosphoenolpyruvate  (cytosol)
   Genes: tbm:BK010_04020

28. ALCOHOL-DEHYDROG-RXN (rxn38034_c), EC 1.1.1.1, 1.1.1.71
   Ethanol + NAD <-> NADH + H+ + Acetaldehyde  (cytosol)
   Genes: vfl:AL536_16730 or rpb:RPB_0946 or barn:D1092_04915 or vvu:VV2_0019 or efd:EFD32_0104 or vas:GT360_17990 or vvu:VV1_3111

29. Aldehyde Dehydrogenase, Putative (Aldh) (rxn31362_c), EC 1.2.1.3, 1.2.1.5
   H2O + NAD + Acetaldehyde <-> NADH + Acetate + 2 H+  (cytosol)
   Genes: rht:NT26_1664

30. Acetate--Coa Ligase (Adp-Forming) (rxn31758_c), EC 6.2.1.13
   ATP + CoA + Acetate <-> ADP + Phosphate + Acetyl-CoA  (cytosol)
   Genes: tcb:TCARB_1062

31. Acetyl-Coa Synthetase (rxn30338_c), EC 6.2.1.1
   ATP + CoA + Acetate -> PPi + AMP + Acetyl-CoA + H+  (cytosol)
   Genes: vvy:VV3133

32. Aldehyde Dehydrogenase, Putative / Antiquitin, Putative (rxn31363_c), EC 1.2.1.3, 1.2.1.4, 1.2.1.5
   H2O + NADP + Acetaldehyde <-> NADPH + Acetate + 2 H+  (cytosol)
   Genes: vow:A9237_16270

33. Itp:Oxaloacetate Carboxy-Lyase (Adding Itp; Phosphoenolpyruvate-Forming) (rxn00519_c), EC 4.1.1.32
   Oxaloacetate + ITP -> CO2 + Phosphoenolpyruvate + IDP  (cytosol)
   Genes: tbm:BK010_04020

Genes: vvu:VV1_0169, salx:SALLE_v1c03860, glo:Glov_1605, myl:C3E77_01360, pnr:AT302_01195, care:LT85_3322, csr:Cspa_c55570, aon:DEH84_11885, csb:CLSA_c43480, van:VAA_00742, vvu:VV1_1281, vvu:VV1_0647, vvu:VV1_1032, vvu:VV1_0648, rub:GBA63_11955, vvu:VV1_1031, vvu:VV2_0469, vfl:AL536_05050, vfl:AL536_08205, vvu:VV1_1343, vvu:VV2_0764, chri:DK842_01960, vvu:VV1_3140, vqi:CCZ37_14565, vvu:VV1_1540, dsd:GD606_04755, vvm:VVMO6_03234, vha:VIBHAR_01306, vfu:vfu_A01319, vvu:VV1_1257, tcb:TCARB_1062, vfl:AL536_16730, rpb:RPB_0946, barn:D1092_04915, vvu:VV2_0019, efd:EFD32_0104, vas:GT360_17990, vvu:VV1_3111, vvm:VVMO6_00293, vvu:VV1_0707, vcl:VCLMA_A1353, vna:PN96_17690, vej:VEJY3_17241, rht:NT26_1664, vvu:VV1_0881, vch:VC2447, vvu:VV1_2992, vvu:VV1_0644, vvl:VV93_v1c39660, dca:Desca_0775, vvy:VV2772, vvy:VV3133, stek:AXG53_18125, vpa:VP2731, vow:A9237_13310, vow:A9237_16270, tbm:BK010_04020, vfl:AL536_18375